FAD biosynthesis in Caulobacter vibrioides NA1000

Class: Cofactor biosynthesis. Proteins placed by automatic annotation (unreviewed entries).

Sub-pathway: FAD from FMN
Step 1 of 1: FAD synthase (EC 2.7.7.2); riboflavin kinase (EC 2.7.1.26). Genes: CCNA_00740 (A0A0H3C659)
  FMN + ATP + H(+) = FAD + diphosphate [RHEA:17237]
  riboflavin + ATP = FMN + ADP + H(+) [RHEA:14357]
